Organism: Saccharum spontaneum
Source: MapMan bin assignment (PLAZA 5.0)

Genes assigned to this bin (5):
Sspon.04G0025080-1B, Sspon.08G0011140-1P, Sspon.08G0011140-2B, Sspon.04G0025080-2C, Sspon.08G0011140-3C

MapMan bin: Protein modification > glycosylation > N-linked glycosylation > complex N-glycan maturation > beta-1,3-galactosyltransferase
Identifier: 18.1.1.6.9
Parent bin: Protein modification > glycosylation > N-linked glycosylation > complex N-glycan maturation
